Medtr3g085960 targets
Medicago truncatula, PlantRegMap

Method: promoter motif matches that lie in conserved elements or pass the FunTFBS conservation filter

Targets with a functional binding site (FunTFBS) (22):
Medtr0009s0120, Medtr1g021570, Medtr1g038890, Medtr1g070180, Medtr1g084980, Medtr1g109620, Medtr2g104130, Medtr3g012470, Medtr3g063210, Medtr3g082510, Medtr3g086630, Medtr3g106530, Medtr4g037720, Medtr4g104620, Medtr5g045250, Medtr6g466140, Medtr7g070300, Medtr7g075453, Medtr7g078120, Medtr8g027495, Medtr8g066093, Medtr8g080520

Targets with a motif in a conserved element (67):
Medtr0002s0630, Medtr0024s0220, Medtr0102s0030, Medtr1g006490, Medtr1g017880, Medtr1g018805, Medtr1g021150, Medtr1g041290, Medtr1g085110, Medtr1g088950, Medtr1g101600, Medtr1g106005, Medtr1g106420, Medtr1g109600, Medtr1g110120, Medtr2g019680, Medtr2g048375, Medtr2g072500, Medtr2g080010, Medtr2g086680, Medtr2g087820, Medtr2g088680, Medtr2g089200, Medtr2g091195, Medtr2g103350,
Medtr3g008330, Medtr3g074970, Medtr3g076540, Medtr3g083240, Medtr3g098960, Medtr3g103050, Medtr3g109440, Medtr3g110720, Medtr3g117270, Medtr3g461490, Medtr3g467250, Medtr4g075290, Medtr4g085720, Medtr4g086110, Medtr4g109150, Medtr4g128020, Medtr5g023580, Medtr5g030210, Medtr5g033650, Medtr5g037070, Medtr5g039180, Medtr5g089040, Medtr5g430370, Medtr6g016020, Medtr6g033585,
Medtr6g081310, Medtr6g090380, Medtr6g090890, Medtr7g053250, Medtr7g059290, Medtr7g062250, Medtr7g086590, Medtr8g006610, Medtr8g006705, Medtr8g044070, Medtr8g076100, Medtr8g083490, Medtr8g086300, Medtr8g091600, Medtr8g100050, Medtr8g103900, Medtr8g470940
